One subsystem of phaeogem Halopteris paniculata, a genome-scale metabolic model of Halopteris paniculata: 3 reactions and 4 genes.

- a [protein] 3-nitrosothio-L-alanine + glutathione <=> a [protein]-L-cysteine + S-nitrosoglutathione in the cytosol. RXN-17887, no gene assigned.
- S-nitrosoglutathione + NADH + H+ => S-(hydroxysulfenamide)glutathione + NAD+ in the cytosol. RXN-17884, encoded by (H_paniculata_contig18579_4587_1) or (H_paniculata_contig9679_17358_1) or (H_paniculata_contig34531_9216_1 and H_paniculata_contig9679_17358_1) or (H_paniculata_contig59450_13581_1) or (H_paniculata_contig59450_13581_1 and H_paniculata_contig18579_4587_1) or (H_paniculata_contig34531_9216_1).
- S-(hydroxysulfenamide)glutathione + glutathione => glutathione disulfide + hydroxylamine in the cytosol. RXN-17886, no gene assigned.

Subsystem: protein S-nitrosylation and denitrosylation